Guanine degradation in Pantoea cypripedii

Class: Purine metabolism. Proteins placed by automatic annotation (unreviewed entries).

Sub-pathway: xanthine from guanine
Step 1 of 1: guanine deaminase (EC 3.5.4.3). Genes: HA50_09960 (A0A1X1EUH8)
  guanine + H2O + H(+) = xanthine + NH4(+) [RHEA:14665]
